NAD(+) biosynthesis in Metschnikowia pulcherrima

Class: Cofactor biosynthesis. Proteins placed by automatic annotation (unreviewed entries).

Sub-pathway: NAD(+) from nicotinamide D-ribonucleotide
Step 1 of 1: nicotinamide-nucleotide adenylyltransferase (EC 2.7.7.1). Genes: HF325_005124 (A0A8H7LA97)
  beta-nicotinamide D-ribonucleotide + ATP + H(+) = diphosphate + NAD(+) [RHEA:21360]

Sub-pathway: nicotinate D-ribonucleotide from nicotinate
Step 1 of 1: nicotinate phosphoribosyltransferase (EC 6.3.4.21). Genes: HF325_005043 (A0A8H7GME0)
  5-phospho-alpha-D-ribose 1-diphosphate + nicotinate + ATP + H2O = nicotinate beta-D-ribonucleotide + ADP + phosphate + diphosphate [RHEA:36163]

Sub-pathway: quinolinate from L-kynurenine
Step 1 of 3: kynurenine 3-monooxygenase (EC 1.14.13.9). Genes: BNA4 (HF325_003974, A0A8H7GQH0)
  L-kynurenine + NADPH + O2 + H(+) = 3-hydroxy-L-kynurenine + NADP(+) + H2O [RHEA:20545]
Step 2 of 3: kynureninase (EC 3.7.1.3). Genes: BNA5 (HF325_005287, A0A8H7LA15)
  3-hydroxy-L-kynurenine + H2O = 3-hydroxyanthranilate + L-alanine + H(+) [RHEA:25143]
  L-kynurenine + H2O = anthranilate + L-alanine + H(+) [RHEA:16813]
Step 3 of 3: 3-hydroxyanthranilate 3,4-dioxygenase (EC 1.13.11.6). Genes: BNA1 (HF325_001543, A0A8H7LDZ6)
  3-hydroxyanthranilate + O2 = (2Z,4Z)-2-amino-3-carboxymuconate 6-semialdehyde [RHEA:17953]

Sub-pathway: nicotinate D-ribonucleotide from quinolinate
Step 1 of 1: nicotinate-nucleotide diphosphorylase (carboxylating) (EC 2.4.2.19). Genes: HF325_003531 (A0A8H7GTW1)
  nicotinate beta-D-ribonucleotide + CO2 + diphosphate = quinolinate + 5-phospho-alpha-D-ribose 1-diphosphate + 2 H(+) [RHEA:12733]

Sub-pathway: deamido-NAD(+) from nicotinate D-ribonucleotide
Step 1 of 1: nicotinate-nucleotide adenylyltransferase (EC 2.7.7.18); nicotinamide-nucleotide adenylyltransferase (EC 2.7.7.1). Genes: HF325_003679 (A0A8H7LBV9)
  nicotinate beta-D-ribonucleotide + ATP + H(+) = deamido-NAD(+) + diphosphate [RHEA:22860]
  beta-nicotinamide D-ribonucleotide + ATP + H(+) = diphosphate + NAD(+) [RHEA:21360]

Sub-pathway: NAD(+) from deamido-NAD(+) (L-Gln route)
Step 1 of 1: NAD(+) synthase (glutamine-hydrolyzing) (EC 6.3.5.1). Genes: HF325_005167 (A0A8H7L9X8)
  deamido-NAD(+) + L-glutamine + ATP + H2O = L-glutamate + AMP + diphosphate + NAD(+) + H(+) [RHEA:24384]
